Organism: Mus musculus (translated from human by orthology)
Evidence: text mining, prediction, high-throughput screens or automatic expansion of pathway diagrams; not curated as such by hand

Text-mined or predicted regulation:
Transcription factors without a cited paper, each regulates transcription of [this gene product]: Ctcf, Egr1, Esr1, Foxa1, Gata2, Gata3, Mitf, Sox2, Stat1, Tfap2c [PAZAR, DoRothEA confidence D]

Target: Nudt12
Identifier: Q9DCN1
Protein name: NAD-capped RNA hydrolase NUDT12